# Multi-process regulation > G-protein-dependent signalling > G-protein signalling regulator (RGS1)

Organism: Spirodela polyrhiza
Source: MapMan bin assignment (PLAZA 5.0)

Genes assigned to this bin (1):
- Spipo4G0034900

Identifier: 27.9.3
Parent bin: Multi-process regulation > G-protein-dependent signalling
